D-glucarate degradation in Paraburkholderia graminis C4D1M

Class: Carbohydrate acid metabolism. Proteins placed by automatic annotation (unreviewed entries).

Sub-pathway: 2,5-dioxopentanoate from D-glucarate
Step 1 of 2: glucarate dehydratase (EC 4.2.1.40). Genes: BgramDRAFT_0640 (B1FUG7)
  D-glucarate = 5-dehydro-4-deoxy-D-glucarate + H2O [RHEA:14573]
Step 2 of 2: 5-dehydro-4-deoxyglucarate dehydratase (EC 4.2.1.41). Genes: BgramDRAFT_0639 (B1FUG6), BgramDRAFT_5771 (B1G8W0)
  5-dehydro-4-deoxy-D-glucarate + H(+) = 2,5-dioxopentanoate + CO2 + H2O [RHEA:24608]
